phenylpropanoid biosynthesis

Organism: Manihot esculenta
Source: CassavaCyc table of unknown date (computationally predicted pathway/genome database)

Steps:
1. 4-coumarate + coenzyme A + ATP => (E)-4-coumaroyl-CoA + AMP + diphosphate (EC 6.2.1.12; 4-COUMARATE--COA-LIGASE-RXN)
   enzyme: 4-coumarate--CoA ligase, encoded by Manes.01G124400, Manes.01G153500, Manes.02G082000, Manes.02G083700, Manes.02G112300, Manes.04G095300, Manes.05G134100, Manes.08G066200, Manes.09G127000, Manes.11G071800, Manes.14G151400, Manes.18G109600, Manes.18G109700
2. L-quinate + (E)-4-coumaroyl-CoA => trans-5-O-(4-coumaroyl)-D-quinate + coenzyme A (EC 2.3.1.133; RXN-2601)
   enzyme: hydroxycinnamoyl-CoA quinate hydroxycinnamoyltransferase, encoded by Manes.06G034800, Manes.11G067800, Manes.13G121400
3. H+ + trans-5-O-(4-coumaroyl)-D-quinate + dioxygen + NADPH => chlorogenate + H2O + NADP+ (EC 1.14.13.36; 1.14.13.36-RXN)
   enzyme: trans-5-O-(4-coumaroyl)-D-quinate,NADPH:oxygen oxidoreductase (3-hydroxylating), encoded by Manes.12G142700
4. chlorogenate + coenzyme A <=> (E)-caffeoyl-CoA + L-quinate (EC 2.3.1; RXN-2622)
   enzyme: hydroxycinnamoyl CoA quinate transferase, encoded by Manes.06G034800, Manes.06G034900, Manes.11G067800, Manes.13G121400
5. shikimate + (E)-4-coumaroyl-CoA => 4-coumaroylshikimate + coenzyme A (EC 2.3.1.133; 2.3.1.133-RXN)
   enzyme: shikimate O-hydroxycinnamoyltransferase, encoded by Manes.04G101700, Manes.06G033900, Manes.06G034800, Manes.07G126000, Manes.09G102800, Manes.10G016900, Manes.11G067800, Manes.13G121200, Manes.13G121300, Manes.13G121400, Manes.18G040100, Manes.18G040200
   follows step 1
6. 4-coumaroylshikimate + NADPH + dioxygen + H+ => 5-O-caffeoylshikimate + NADP+ + H2O (EC 1.14.13.36; RXN-2581)
   enzyme: p-coumaroyl ester 3'-hydroxylase, encoded by Manes.12G142700
7. 5-O-caffeoylshikimate + coenzyme A => (E)-caffeoyl-CoA + shikimate (EC 2.3.1; RXN-2621)
   no enzyme is linked to this step in the database
8. S-adenosyl-L-methionine + (E)-caffeoyl-CoA => H+ + feruloyl-CoA + S-adenosyl-L-homocysteine (EC 2.1.1.104; CAFFEOYL-COA-O-METHYLTRANSFERASE-RXN)
   enzyme: caffeoyl-CoA 3-O-methyltransferase, encoded by Manes.01G237200, Manes.03G030500, Manes.07G075700, Manes.10G025100, Manes.10G078800, Manes.12G104300, Manes.13G122600, Manes.15G136300, Manes.15G136400, Manes.16G104800, Manes.17G085500
   follows step 4
9. H+ + feruloyl-CoA + NADPH => coniferaldehyde + NADP+ + coenzyme A (EC 1.2.1.44; RXN-1106)
   enzyme: cinnamoyl-CoA reductase, encoded by Manes.11G065500
10. H+ + coniferaldehyde + NADPH + dioxygen => 5-hydroxy-coniferaldehyde + NADP+ + H2O (EC 1.14.13; RXN-1142)
   enzyme: coniferyl aldehyde 5-hydroxylase, encoded by Manes.01G010500, Manes.01G013700, Manes.01G019900, Manes.01G142400, Manes.02G100800, Manes.04G084200, Manes.04G084300, Manes.12G140900, Manes.14G088900
11. S-adenosyl-L-methionine + 5-hydroxy-coniferaldehyde => H+ + S-adenosyl-L-homocysteine + sinapaldehyde (EC 2.1.1.68; RXN-1143)
   no enzyme is linked to this step in the database
12. sinapaldehyde + NADPH + H+ => sinapyl alcohol + NADP+ (EC 1.1.1.195; RXN-1125)
   enzyme: sinapyl alcohol dehydrogenase, encoded by Manes.13G102400, Manes.13G102500, Manes.14G152700
13. coniferaldehyde + NADPH + H+ => coniferyl alcohol + NADP+ (EC 1.1.1.195, 1.1.1.194; RXN-2602)
   no enzyme is linked to this step in the database
   follows step 9
14. (E)-4-coumaroyl-CoA + NADPH + H+ => 4-coumaraldehyde + NADP+ + coenzyme A (EC 1.2.1.44; RXN-1101)
   enzyme: coumaroyl coenzyme A reductase, encoded by Manes.09G128100, Manes.11G065500
   follows step 1
15. 4-coumaraldehyde + NADPH + H+ => 4-coumaryl alcohol + NADP+ (EC 1.1.1.195; RXN-1102)
   no enzyme is linked to this step in the database

Genes (52): Manes.01G124400, Manes.01G153500, Manes.02G082000, Manes.02G083700, Manes.02G112300, Manes.04G095300, Manes.05G134100, Manes.08G066200, Manes.09G127000, Manes.11G071800, Manes.14G151400, Manes.18G109600, Manes.18G109700, Manes.06G034800, Manes.11G067800, Manes.13G121400, Manes.12G142700, Manes.06G034900, Manes.04G101700, Manes.06G033900, Manes.07G126000, Manes.09G102800, Manes.10G016900, Manes.13G121200, Manes.13G121300, Manes.18G040100, Manes.18G040200, Manes.01G237200, Manes.03G030500, Manes.07G075700, Manes.10G025100, Manes.10G078800, Manes.12G104300, Manes.13G122600, Manes.15G136300, Manes.15G136400, Manes.16G104800, Manes.17G085500, Manes.11G065500, Manes.01G010500, Manes.01G013700, Manes.01G019900, Manes.01G142400, Manes.02G100800, Manes.04G084200, Manes.04G084300, Manes.12G140900, Manes.14G088900, Manes.13G102400, Manes.13G102500, Manes.14G152700, Manes.09G128100

Identifier: PWY-361
Synonyms: monolignol biosynthesis; monolignols biosynthesis; lignin biosynthesis
Pathway class: Lignin Biosynthesis; Secondary Cell Wall
Linked pathways: NADPH -> (S)-malate + NADP+ => pyruvate + CO2 + NADPH; sinapaldehyde -> ferulate and sinapate biosynthesis; coniferaldehyde -> monolignol glucosides biosynthesis -> ferulate and sinapate biosynthesis; 4-coumarate -> phenylpropanoid biosynthesis, initial reactions
Evidence in the reference record: experimental
References: PMID 14503002, 11960740

Summary (from the reference record of this pathway):
Lignin is a three dimensional polymer of phenylpropanoid alcohols (monolignols). Lignin is always associated with cell wall cellulose and hemicellulose, and provides mechanical rigidity to plant-supporting and plant-conducting tissues. There are three monolignols, p-coumaryl alcohol, coniferyl alcohol, and sinapyl alcohol. The relative amounts of these monolignols found in lignin show plant specificity. Gymnosperm lignins contain mainly coniferyl alcohol, angiosperm lignins contain both coniferyl alcohol and sinapyl alcohol, whereas all three types of monolignols are found within lignins of grasses. The transport of monolignols to the cell wall and their lignification to lignin is poorly understood. These events possibly involve glucosylation. Lignification is possibly catalyzed by peroxidase. In the past decade, the lignin biosynthesis pathway has been redrawn several times based on new genetic and biochemical evidences. The pathway depicted here only illustrates the major routes to lignin monomers.
